A KEGG organism pathway
Organism: Pedobacter mucosus (Prokaryotes > Bacteria > Bacteroidota > Pedobacter)
Derived from the reference map by orthology, which does not show that the pathway is active here.

[Reactions]
- Homogentisate => 4-Maleylacetoacetate. Homogentisate + Oxygen <=> 4-Maleylacetoacetate (R02519, EC 1.13.11.5). Catalysed by homogentisate 1,2-dioxygenase: LOK61_02095.
- 4-Fumarylacetoacetate => Fumarate + Acetoacetate. Acetoacetate + Fumarate <=> 4-Fumarylacetoacetate + H2O (R01364, EC 3.7.1.2). Catalysed by fumarylacetoacetate (FAA) hydrolase: LOK61_02105.
- Acrylamide => Acrylic acid. Acrylic acid + Ammonia <=> Acrylamide + H2O (R05551, EC 3.5.1.4). Catalysed by amidase: LOK61_05090.
- 2-Phenylacetamide => Phenylacetic acid. 2-Phenylacetamide + H2O <=> Phenylacetic acid + Ammonia (R02540, EC 3.5.1.4). Catalysed by amidase: LOK61_05090.

This pathway is Styrene degradation - Pedobacter mucosus.
KEGG pathway pmuo00643
Class: Metabolism > Xenobiotics biodegradation and metabolism
